GDP-mannose biosynthesis in Saccharina japonica
Subsystem of 16bestgem Saccharina japonica, a genome-scale metabolic model of Saccharina japonica. It holds 3 reactions and 11 genes.

reaction | equation | compartment | EC | gene rule | PMID
beta-D-Glucose 6-phosphate ketol-isomerase | α-D-glucose 6-phosphate <-> β-D-fructofuranose 6-phosphate | cytosol | - | (SJ08179) or (SJ00085) or (SJ05004) or (SJ06599) or (SJ00085 and SJ08179) | -
D-mannose-6-phosphate aldose-ketose-isomerase | D-mannopyranose 6-phosphate <-> β-D-fructofuranose 6-phosphate | cytosol | - | (SJ15067 and SJ01610 and SJ22044 and SJ15069) or (SJ18415) or (SJ05004) or (SJ15069) or (SJ15067) or (SJ01610) or (SJ22044) | -
D-Mannose 6-phosphate 1,6-phosphomutase | α-D-mannose 1-phosphate <-> D-mannopyranose 6-phosphate | cytosol | - | (SJ14545) or (SJ02279) | -